Organism: Notechis scutatus. Proteins placed by automatic annotation (unreviewed entries).

Sub-pathway: GDP-L-fucose from GDP-alpha-D-mannose
Step 1 of 2: GDP-mannose 4,6-dehydratase (EC 4.2.1.47). Genes: GMDS (A0A6J1UN85)
  GDP-alpha-D-mannose = GDP-4-dehydro-alpha-D-rhamnose + H2O [RHEA:23820]

Not placed at a step:
Other members. Genes: TSTA3 (A0A6J1VS96)

Pathway: GDP-L-fucose biosynthesis via de novo pathway (nucleotide-sugar biosynthesis) in Notechis scutatus.
